Organism: Quercus lobata

Inferred computationally, by protein orthology, from the curated rice pathway; names of forms and residue numbers follow that pathway's proteins.

Steps (the source gives no order; links and order are inferred where one step's product is used by another):

1. SnRK2 + ATP => phospho-SnRK2 + ADP
Inputs: ATP + Homologues of SnRK2-like
Outputs: ADP + Homologues of phospho-SnRK2 like
Takes place in: cytosol
Catalyst: Homologues of SnRK2-like, protein kinase activity
Where:
  Homologues of SnRK2-like = any of LOC115994936, LOC115968284
  Homologues of phospho-SnRK2 like = any of phospho-QL06p042779 (LOC115994936), phospho-QL11p038565 (LOC115968284)
  phospho-QL06p042779 (LOC115994936): with phosphorylated residue
  phospho-QL11p038565 (LOC115968284): with phosphorylated residue
Followed by: step 3

2. CPK6-like + 6 Ca++ -> activated CPK6-like
Inputs: 4 Ca2+ + CPK6
Outputs: Activated CPK6 like
Takes place in: cytosol
Inhibitors (-): PP2C
Where:
  Activated CPK6 like = complex of 4 Ca2+, CPK6
  PP2C = any of Homologues of PP2C-30, Homologues of PP2C-like
  Homologues of PP2C-30 = any of QL01p028002, LOC115957612
  Homologues of PP2C-like = any of LOC115969244, ABI2, LOC115989416
Followed by: step 3

3. SLAC1-like + ATP => phospho-SLAC1-like + ATP
Inputs: ATP [cytosol] + OZS1 [plasma membrane]
Outputs: ADP [cytosol] + phospho-QL12p015867 (OZS1) [plasma membrane]
Catalyst: Homologues of phospho-SnRK2 like [cytosol], protein kinase activity
Positive regulators: Activated CPK6 like [cytosol]
Where:
  phospho-QL12p015867 (OZS1): with phosphorylated residue

4. PP2C and SAPK8 form an PP2C:SAPK8 complex
Inputs: PP2C + Homologues of SnRK2-like
Outputs: PP2C:SnRK2 heterodimer
Takes place in: cytosol
Where:
  PP2C:SnRK2 heterodimer = complex of PP2C, Homologues of SnRK2-like

5. KAT1-like + ATP -> phospho-KAT1-like + ADP
Inputs: LOC115988410 [plasma membrane] + ATP [cytosol]
Outputs: ADP [cytosol] + phospho-QL05p058341 (LOC115988410) [plasma membrane]
Where:
  phospho-QL05p058341 (LOC115988410): with phosphorylated residue

Genes (10): ABI2, CPK6, LOC115957612, LOC115968284, LOC115969244, LOC115988410, LOC115989416, LOC115994936, OZS1, QL01p028002

Pathway: Abscisic acid (ABA) mediated signaling
Plant Reactome R-QLO-3899351; GO: abscisic acid-activated signaling pathway (GO:0009738)

Parent pathway: ABA biosynthesis and mediated signaling; Response to Drought; HSFA7/ HSFA6B-regulatory network-induced by drought and ABA.; Response to salinity